Organism: Proteus mirabilis. Proteins placed by automatic annotation (unreviewed entries).

Sub-pathway: L-tryptophan from chorismate
Step 3 of 5: phosphoribosylanthranilate isomerase (EC 5.3.1.24). Genes: trpF (A0A0B4ZQE2), trpF (I3679_019815, A0A0H3W9Z0)
  N-(5-phospho-beta-D-ribosyl)anthranilate = 1-(2-carboxyphenylamino)-1-deoxy-D-ribulose 5-phosphate [RHEA:21540]

Pathway: L-tryptophan biosynthesis (amino-acid biosynthesis) in Proteus mirabilis.
